# Apelin signaling pathway - Buceros rhinoceros silvestris (rhinoceros hornbill)
KEGG pathway brhi04371
Organism: Buceros rhinoceros silvestris (rhinoceros hornbill) (Eukaryotes > Animals > Birds > other Telluraves)
Derived from the reference map by orthology, which does not show that the pathway is active here.
Class: Environmental Information Processing > Signal transduction

[Interactions and regulation (reference wiring, genes placed by orthology)]
* GNB1 group (GNB1, GNB3, GNB5, GNG2, GNG4, GNG5, GNG10, GNG12, GNG13, GNGT2, 104491853 [GNAI], 104498228 [GNAI], 104501917 [GNAI], 104490336 [GNB4], 104499497 [GNG7], 104487998 [GNG11]) activates PIK3CG/PIK3R6/PIK3R5.
* GNB1 group inhibits ADCY3/ADCY5/ADCY9.
* ADCY3/ADCY5/ADCY9 activates 3',5'-Cyclic AMP.
* 3',5'-Cyclic AMP activates 104492966 [PKA].
* PIK3CG/PIK3R6/PIK3R5 acts indirectly on AKT1/104495793 [AKT] (phosphorylation).
* AKT1/104495793 [AKT] activates NOS1/NOS2, MAPK1 and PDE3B by phosphorylation.
* AKT1/104495793 [AKT] indirectly activates MTOR.
* NOS1/NOS2 activates Nitric oxide.
* MTOR activates RPS6KB1 by phosphorylation.
* RPS6KB1 activates RPS6.
* MAPK1 activates RPS6KB1.
* MAPK1 induces expression of JAG1.
* PDE3B inhibits 3',5'-Cyclic AMP.
* JAG1 induces expression of CCND1.
* GNB3 group (GNB1, GNB3, GNB5, GNG2, GNG4, GNG5, GNG10, GNG12, GNG13, GNGT2, 104489368 [GNAQ], 104490336 [GNB4], 104499497 [GNG7], 104487998 [GNG11]) activates PRKAA1 group (PRKAA1, PRKAB1, PRKAB2, 104490049 [PRKAA], 104498693 [PRKAG]), HRAS group (HRAS, KRAS, RRAS2, MRAS, 104499025 [NRAS]) and PLCB4/PLCB1/PLCB2.
* PLCB4/PLCB1/PLCB2 activates D-myo-Inositol 1,4,5-trisphosphate and Diacylglycerol.
* D-myo-Inositol 1,4,5-trisphosphate activates ITPR3 and RYR3.
* RYR3 activates Calcium cation.
* Calcium cation activates CALML6/CALML4/104491644 [CALM].
* CALML6/CALML4/104491644 [CALM] activates MYLK3 group (MYLK3, MYLK4, 104496687 [MYLK], 104497888 [MYLK]) and NOS1/NOS2.
* MYLK3 group activates MYL4/104494937 [MYL2]/104495658 [MYL3] by phosphorylation.
* HRAS group activates RAF1.
* RAF1 activates MAP2K1/MAP2K2 by phosphorylation.
* MAP2K1/MAP2K2 activates MAPK1 by phosphorylation.
* MAPK1 activates RPS6KB1 by phosphorylation.
* MAPK1 activates SLC9A1.
* PRKAA1 group induces expression of PLIN1.
* PRKAA1 group indirectly induces expression of PPARGC1A and 104496714 [KLF2].
* PRKAA1 group indirectly represses expression of 104489450 [SPHK].
* PPARGC1A induces expression of TFAM.
* 104496714 [KLF2] induces expression of NOS1/NOS2.
* 104489450 [SPHK] activates Sphingosine 1-phosphate.
* PIK3C3/PIK3R4 binds BECN1.
* BECN1 activates MAP1LC3A/MAP1LC3B/104490926 [MAP1LC].
* TGFBR1 activates 104493505 [SMAD2]/104494348 [SMAD3].
* 104493505 [SMAD2]/104494348 [SMAD3] binds SMAD4.
* The complex of SMAD4 + 104493505 [SMAD2]/104494348 [SMAD3] induces expression of 104489450 [SPHK], 104493459 [ACTA2] and CCN2/104493349 [CTGF].
* HDAC4 represses expression of MEF2A/MEF2C.
* MEF2A/MEF2C induces expression of 104496714 [KLF2].
* PLAT inhibits Fibrin.

[Genes]
* ADCY3 (104500202): adenylate cyclase type 3 [K08043; EC 4.6.1.1]
* ADCY5 (104493718): adenylate cyclase type 5 [K08045; EC 4.6.1.1]
* ADCY9 (104495892): adenylate cyclase type 9 [K08049; EC 4.6.1.1]
* 104492966: cAMP-dependent protein kinase catalytic subunit beta isoform X1 [K04345; EC 2.7.11.11]
* 104491853: guanine nucleotide-binding protein G(k) subunit alpha [K04630]
* 104498228: guanine nucleotide-binding protein G(i) subunit alpha-2 [K04630]
* 104501917: guanine nucleotide-binding protein G(i) subunit alpha-1 [K04630]
* GNB1 (104501333): guanine nucleotide-binding protein G(I)/G(S)/G(T) subunit beta-1 [K04536]
* GNB3 (104498148): guanine nucleotide-binding protein G(I)/G(S)/G(T) subunit beta-3 isoform X1 [K07825]
* 104490336: guanine nucleotide-binding protein subunit beta-4 isoform X1 [K04538]
* GNB5 (104490157): guanine nucleotide-binding protein subunit beta-5 [K04539]
* GNG2 (104495424): guanine nucleotide-binding protein G(I)/G(S)/G(O) subunit gamma-2 [K07826]
* GNG4 (104497871): guanine nucleotide-binding protein G(I)/G(S)/G(O) subunit gamma-4 [K04541]
* GNG5 (104494701): guanine nucleotide-binding protein G(I)/G(S)/G(O) subunit gamma-5 [K04542]
* 104499497: guanine nucleotide-binding protein G(I)/G(S)/G(O) subunit gamma-7 [K04543]
* GNG10 (104495575): guanine nucleotide-binding protein G(I)/G(S)/G(O) subunit gamma-10 [K04545]
* 104487998: guanine nucleotide-binding protein G(I)/G(S)/G(O) subunit gamma-11 [K04546]
* GNG12 (104497544): guanine nucleotide-binding protein G(I)/G(S)/G(O) subunit gamma-12 [K04347]
* GNG13 (104494152): LOW QUALITY PROTEIN: guanine nucleotide-binding protein G(I)/G(S)/G(O) subunit gamma-13 [K04547]
* GNGT2 (104496793): guanine nucleotide-binding protein G(I)/G(S)/G(O) subunit gamma-T2 [K04549]
* 104489368: guanine nucleotide-binding protein G(q) subunit alpha [K04634]
* PLCB4 (104499999): 1-phosphatidylinositol 4,5-bisphosphate phosphodiesterase beta-4 isoform X1 [K05858; EC 3.1.4.11]
* PLCB1 (104500775): 1-phosphatidylinositol 4,5-bisphosphate phosphodiesterase beta-1 [K05858; EC 3.1.4.11]
* PLCB2 (104502280): 1-phosphatidylinositol 4,5-bisphosphate phosphodiesterase beta-2 [K05858; EC 3.1.4.11]
* ITPR3 (104493057): inositol 1,4,5-trisphosphate receptor type 3 [K04960]
* RYR3 (104496273): ryanodine receptor 3 [K04963]
* 104491644: LOW QUALITY PROTEIN: calmodulin-A-like [K02183]
* CALML6 (104493390): calmodulin-like protein 6 [K02183]
* CALML4 (104498520): calmodulin-like protein 4 [K02183]
* NOS1 (104498566): nitric oxide synthase, brain [K13240; EC 1.14.13.39]
* NOS2 (104500603): nitric oxide synthase, inducible [K13241; EC 1.14.13.39]
* SLC9A1 (104501950): sodium/hydrogen exchanger 1 [K05742]
* 104489553: sodium/calcium exchanger 3 [K05849]
* SLC8A1 (104497019): LOW QUALITY PROTEIN: sodium/calcium exchanger 1 [K05849]
* MYLK3 (104493704): myosin light chain kinase 3 [K00907; EC 2.7.11.18]
* 104496687: myosin light chain kinase, smooth muscle-like [K00907; EC 2.7.11.18]
* 104497888: myosin light chain kinase 2, skeletal/cardiac muscle-like [K00907; EC 2.7.11.18]
* MYLK4 (104498634): myosin light chain kinase family member 4 [K00907; EC 2.7.11.18]
* 104494937: myosin regulatory light chain 2A, cardiac muscle isoform [K10351]
* 104495658: myosin light chain 1, cardiac muscle [K12749]
* MYL4 (104490791): myosin light chain 4 [K12750]
* HRAS (104494437): GTPase HRas [K02833]
* KRAS (104497670): GTPase KRas isoform X1 [K07827]
* 104499025: GTPase NRas [K07828]
* RRAS2 (104497774): ras-related protein R-Ras2 [K07830]
* MRAS (104498428): ras-related protein M-Ras [K07831]
* RAF1 (104494904): RAF proto-oncogene serine/threonine-protein kinase [K04366; EC 2.7.11.1]
* MAP2K1 (104490724): dual specificity mitogen-activated protein kinase kinase 1 [K04368; EC 2.7.12.2]
* MAP2K2 (104494663): LOW QUALITY PROTEIN: dual specificity mitogen-activated protein kinase kinase 2 [K04369; EC 2.7.12.2]
* MAPK1 (104490261): mitogen-activated protein kinase 1 [K04371; EC 2.7.11.24]
* RPS6KB1 (104488151): ribosomal protein S6 kinase beta-1 isoform X1 [K04688; EC 2.7.11.1]
* RPS6 (104494939): 40S ribosomal protein S6 [K02991]
* PIK3CG (104499626): phosphatidylinositol 4,5-bisphosphate 3-kinase catalytic subunit gamma isoform [K21289; EC 2.7.1.153]
* PIK3R6 (104491460): phosphoinositide 3-kinase regulatory subunit 6 [K21290]
* PIK3R5 (104495368): phosphoinositide 3-kinase regulatory subunit 5 [K21290]
* 104495793: RAC-gamma serine/threonine-protein kinase [K04456; EC 2.7.11.1]
* AKT1 (104495857): RAC-alpha serine/threonine-protein kinase isoform X1 [K04456; EC 2.7.11.1]
* MTOR (104501929): LOW QUALITY PROTEIN: serine/threonine-protein kinase mTOR [K07203; EC 2.7.11.1]
* SPP1 (104501744): osteopontin [K06250]
* JAG1 (104495454): LOW QUALITY PROTEIN: protein jagged-1 [K06052]
* CCND1 (104488602): G1/S-specific cyclin-D1 [K04503]
* PDE3B (104498578): cGMP-inhibited 3',5'-cyclic phosphodiesterase B [K13296; EC 3.1.4.17]
* PIK3C3 (104490099): phosphatidylinositol 3-kinase catalytic subunit type 3 [K00914; EC 2.7.1.137]
* PIK3R4 (104492625): phosphoinositide 3-kinase regulatory subunit 4 [K08333; EC 2.7.11.1]
* BECN1 (104495975): beclin-1 [K08334]
* 104490926: microtubule-associated proteins 1A/1B light chain 3C-like [K10435]
* MAP1LC3A (104494120): LOW QUALITY PROTEIN: microtubule-associated proteins 1A/1B light chain 3A [K10435]
* MAP1LC3B (104496998): microtubule-associated proteins 1A/1B light chain 3B [K10435]
* 104490049: 5'-AMP-activated protein kinase catalytic subunit alpha-2 [K07198; EC 2.7.11.31]
* PRKAA1 (104500448): 5'-AMP-activated protein kinase catalytic subunit alpha-1 [K07198; EC 2.7.11.31]
* PRKAB1 (104492429): 5'-AMP-activated protein kinase subunit beta-1 isoform X1 [K07199]
* PRKAB2 (104497943): 5'-AMP-activated protein kinase subunit beta-2 isoform X1 [K07199]
* 104498693: 5'-AMP-activated protein kinase subunit gamma-3-like [K07200]
* PLIN1 (104497929): perilipin-1 [K08768]
* PPARGC1A (104490134): peroxisome proliferator-activated receptor gamma coactivator 1-alpha [K07202]
* TFAM (104488358): transcription factor A, mitochondrial [K11830]
* 104496714: LOW QUALITY PROTEIN: Krueppel-like factor 2 [K17845]
* 104489450: LOW QUALITY PROTEIN: sphingosine kinase 1-like [K04718; EC 2.7.1.91]
* GNA13 (104502367): guanine nucleotide-binding protein subunit alpha-13 [K04639]
* HDAC4 (104492026): histone deacetylase 4 [K11406; EC 3.5.1.98]
* MEF2A (104491331): myocyte-specific enhancer factor 2A isoform X1 [K09260]
* MEF2C (104489908): myocyte-specific enhancer factor 2C isoform X1 [K04454]
* TGFBR1 (104491201): TGF-beta receptor type-1 [K04674; EC 2.7.11.30]
* 104493505: mothers against decapentaplegic homolog 2 isoform X1 [K04500]
* 104494348: mothers against decapentaplegic homolog 3 [K23605]
* SMAD4 (104488808): mothers against decapentaplegic homolog 4 [K04501]
* 104493459: actin, aortic smooth muscle isoform X1 [K12313]
* 104493349: connective tissue growth factor-like [K06827]
* CCN2 (104499849): connective tissue growth factor [K06827]
* AGTR1 (104491203): type-1 angiotensin II receptor [K04166]
* PLAT (104500288): tissue-type plasminogen activator [K01343; EC 3.4.21.68]
